Protein lipoylation via exogenous pathway in Chytriomyces confervae

Class: Protein modification. Proteins placed by automatic annotation (unreviewed entries).

Other members. Genes: LIP2 (CcCBS67573_g08007, A0A507EPT6), CcCBS67573_g08104 (A0A507EQG4)
